Pathway: Polycyclic aromatic hydrocarbon degradation - Marinobacterium sp. LSUCC0821
KEGG pathway marl00624
Organism: Marinobacterium sp. LSUCC0821 (Prokaryotes > Bacteria > other Gammaproteobacteria > Marinobacterium)
Derived from the reference map by orthology, which does not show that the pathway is active here.
Only part of this genome's gene assignments is listed here.
Class: Metabolism > Xenobiotics biodegradation and metabolism

Reactions
* 3,4-Dihydroxybenzoate => 4-Carboxy-2-hydroxymuconate semialdehyde. 3,4-Dihydroxybenzoate + Oxygen <=> 4-Carboxy-2-hydroxymuconate semialdehyde (R01632, EC 1.13.11.8). Catalysed by protocatechuate 4,5-dioxygenase, alpha chain: HH196_02860; protocatechuate 4,5-dioxygenase, beta chain: HH196_02855.
